A KEGG organism pathway
Organism: Eleftheria terrae (Prokaryotes > Bacteria > Betaproteobacteria > Eleftheria)
Derived from the reference map by orthology, which does not show that the pathway is active here.

[Reactions]
- L-4-Hydroxyphenylglycine + L-Arginine + L-Serine => Nocardicin G. 5 ATP + 3 L-4-Hydroxyphenylglycine + L-Arginine + L-Serine + H2O <=> 5 AMP + 5 Diphosphate + Nocardicin G + L-4-Hydroxyphenylglycyl-L-arginine (R10880). Catalysed by MbtH protein: N7L95_01125, N7L95_08575, N7L95_25630, N7L95_29610.
- L-Aspartate => 4-Phospho-L-aspartate. ATP + L-Aspartate <=> ADP + 4-Phospho-L-aspartate (R00480, EC 2.7.2.4). Catalysed by aspartate kinase: N7L95_24395.
- Sulfate => Adenylyl sulfate. ATP + Sulfate <=> Diphosphate + Adenylyl sulfate (R00529, EC 2.7.7.4). Catalysed by sulfate adenylyltransferase subunit 1: N7L95_05475; sulfate adenylyltransferase subunit 2: cysD (N7L95_05470).
- Pyruvate + L-Aspartate 4-semialdehyde => (2S,4S)-4-Hydroxy-2,3,4,5-tetrahydrodipicolinate. L-Aspartate 4-semialdehyde + Pyruvate <=> (2S,4S)-4-Hydroxy-2,3,4,5-tetrahydrodipicolinate + H2O (R10147, EC 4.3.3.7). Catalysed by 4-hydroxy-tetrahydrodipicolinate synthase: dapA (N7L95_22955), N7L95_26765.
- (2S,4S)-4-Hydroxy-2,3,4,5-tetrahydrodipicolinate => 2,3,4,5-Tetrahydrodipicolinate. 2,3,4,5-Tetrahydrodipicolinate + NAD+ + H2O <=> (2S,4S)-4-Hydroxy-2,3,4,5-tetrahydrodipicolinate + NADH + H+ (R04198, EC 1.17.1.8). Catalysed by 4-hydroxy-tetrahydrodipicolinate reductase: dapB (N7L95_14210).
- (2S,4S)-4-Hydroxy-2,3,4,5-tetrahydrodipicolinate => 2,3,4,5-Tetrahydrodipicolinate. 2,3,4,5-Tetrahydrodipicolinate + NADP+ + H2O <=> (2S,4S)-4-Hydroxy-2,3,4,5-tetrahydrodipicolinate + NADPH + H+ (R04199, EC 1.17.1.8). Catalysed by 4-hydroxy-tetrahydrodipicolinate reductase: dapB.

[Other genes on the map]
- asd (N7L95_22640): aspartate-semialdehyde dehydrogenase [K00133; EC 1.2.1.11]

This pathway is Monobactam biosynthesis - Eleftheria terrae.
KEGG pathway etb00261
Class: Metabolism > Biosynthesis of other secondary metabolites
